Organism: Mus musculus

Inferred computationally, by protein orthology, from the curated human pathway; names of forms and residue numbers follow that pathway's proteins.

Steps in order:

Step 1. HIF-alpha translocates from cytosol to nucleus
HIF1A, EPAS1 (HIF2A), HIF3A [cytosol] => Hypoxia-inducible Factor Alpha Subunit [nucleoplasm]
Where:
  HIF1A, EPAS1 (HIF2A), HIF3A = any of EPAS1, HIF1A, Hif3a
  Hypoxia-inducible Factor Alpha Subunit = any of EPAS1, HIF1A, Hif3a
Evidence (PubMed): 21479871, 19788888, 9822602, 18187047
Leads to: step 2

Step 2. HIF-alpha binds ARNT (HIF1-beta) forming HIF-alpha:ARNT
Hypoxia-inducible Factor Alpha Subunit + ARNT => HIF
Location: nucleoplasm
Where:
  HIF = complex of Hypoxia-inducible Factor Alpha Subunit, ARNT
Evidence (PubMed): 9000051, 8663540, 21479871, 9079689, 24613356, 9840812, 14668441, 26160453, 7539918
Leads to: step 3

Step 3. Formation of HIF:CBP:p300 complex at promoters
DNA + CREBBP + HIF + EP300(2-2414) => HIF:CBP:p300
Location: nucleoplasm
Inhibited by: CITED2
Where:
  HIF:CBP:p300 = complex of DNA, CREBBP, HIF, EP300(2-2414)
Evidence (PubMed): 11959990, 11063749, 9822602, 11959977, 10202154, 17804822, 9632793

Members (7): Arnt, Cited2, Crebbp, Ep300, Epas1, Hif1a, Hif3a

These steps make up the pathway: Regulation of gene expression by Hypoxia-inducible Factor
Reactome R-MMU-1234158

Part of: Cellular response to hypoxia

Evidence (PubMed): 9000051, 8663540, 19788888, 11063749, 9822602, 10202154, 18187047, 14668441, 7539918, 11959990, 9840812, 11959977, 9632793